Cellular respiration > oxidative phosphorylation > cytochrome c > CCM cytochrome c maturation system (system I) > CcmABC complex > integral membrane component CcmB
Populus trichocarpa, MapMan bin assignment (PLAZA 5.0)

Identifier: 2.4.4.2.1.2
Parent bin: Cellular respiration > oxidative phosphorylation > cytochrome c > CCM cytochrome c maturation system (system I) > CcmABC complex

Genes assigned to this bin (1):
- Potri.007G061721
